One subsystem of AGORA2 Proteus vulgaris CICC, a genome-scale metabolic model of Proteus vulgaris CICC, version 2.01: 28 reactions and 31 genes.
Reactions are grouped by the subsystem they have in other AGORA2 strains.

reaction | equation | compartment | EC | gene rule | PMID
6-phospho-beta-glucosidase | H2O + Salicin 6-phosphate => 2-(Hydroxymethyl)phenol + D-Glucose 6-phosphate | cytoplasm | 3.2.1.86 | - | -
alpha-D-Glucose 6-phosphate ketol-isomerase | D-Glucose 6-phosphate <=> beta-D-glucose 6-phosphate | cytoplasm | 5.3.1.9 | Proteus_vulgaris_CICC__.RAST.CDS.613 | -
beta-D-Glucose 6-phosphate ketol-isomerase | beta-D-glucose 6-phosphate <=> D-Fructose 6-phosphate | cytoplasm | 5.3.1.9 | Proteus_vulgaris_CICC__.RAST.CDS.613 | -
Phosphofructokinase | ATP + D-Fructose 6-phosphate => ADP + D-Fructose 1,6-bisphosphate + H+ | cytoplasm | 2.7.1.11 | Proteus_vulgaris_CICC__.RAST.CDS.2426 | -
Fructose-Bisphosphate Aldolase | D-Fructose 1,6-bisphosphate <=> Dihydroxyacetone phosphate + Glyceraldehyde 3-phosphate | cytoplasm | 4.1.2.13 | Proteus_vulgaris_CICC__.RAST.CDS.1671 or Proteus_vulgaris_CICC__.RAST.CDS.818 | -
Triose-Phosphate Isomerase | Dihydroxyacetone phosphate <=> Glyceraldehyde 3-phosphate | cytoplasm | 5.3.1.1 | Proteus_vulgaris_CICC__.RAST.CDS.2424 | -
Glyceraldehyde-3-Phosphate Dehydrogenase | Glyceraldehyde 3-phosphate + NAD+ + phosphate <=> 3-Phospho-D-glyceroyl phosphate + H+ + NADH | cytoplasm | 1.2.1.12, 1.2.1.59 | Proteus_vulgaris_CICC__.RAST.CDS.666 | -
Acylphosphatase | 3-Phospho-D-glyceroyl phosphate + H2O => 3-Phospho-D-glycerate + H+ + phosphate | cytoplasm | 3.6.1.7 | Proteus_vulgaris_CICC__.RAST.CDS.3269 | -
Phosphoglycerate Kinase | 3-Phospho-D-glycerate + ATP <=> 3-Phospho-D-glyceroyl phosphate + ADP | cytoplasm | 2.7.2.3 | Proteus_vulgaris_CICC__.RAST.CDS.1672 | -
Phosphoglycerate Mutase | D-Glycerate 2-phosphate <=> 3-Phospho-D-glycerate | cytoplasm | 5.4.2.1, 5.4.2.11, 5.4.2.12 | Proteus_vulgaris_CICC__.RAST.CDS.3452 or Proteus_vulgaris_CICC__.RAST.CDS.1898 or Proteus_vulgaris_CICC__.RAST.CDS.1285 | -
Fructose-Bisphosphatase | D-Fructose 1,6-bisphosphate + H2O => D-Fructose 6-phosphate + phosphate | cytoplasm | 3.1.3.11 | Proteus_vulgaris_CICC__.RAST.CDS.693 or Proteus_vulgaris_CICC__.RAST.CDS.2184 | -
Glucose-6-Phosphate Isomerase | D-Glucose 6-phosphate <=> D-Fructose 6-phosphate | cytoplasm | 5.3.1.9 | Proteus_vulgaris_CICC__.RAST.CDS.613 | -
Phosphoglucomutase | D-Glucose 1-phosphate <=> D-Glucose 6-phosphate | cytoplasm | 5.4.2.2, 5.4.2.5, 5.4.2.8 | Proteus_vulgaris_CICC__.RAST.CDS.3491 | -
alcohol dehydrogenase (ethanol) | Ethanol + NAD+ <=> Acetaldehyde + H+ + NADH | cytoplasm | 1.1.1.1, 1.1.1.71 | Proteus_vulgaris_CICC__.RAST.CDS.647 or Proteus_vulgaris_CICC__.RAST.CDS.3370 | -
Aldehyde Dehydrogenase (Acetaldehyde, NAD) | Acetaldehyde + H2O + NAD+ => Acetate + 2 H+ + NADH | cytoplasm | 1.2.1.3, 1.2.1.5 | Proteus_vulgaris_CICC__.RAST.CDS.2674 | -
Acetyl Coenzyme A Synthetase | Acetate + ATP + CoA => Acetyl-CoA + AMP + Diphosphate | cytoplasm | 6.2.1.1 | Proteus_vulgaris_CICC__.RAST.CDS.1211 | -
pyruvate dehydrogenase (dihydrolipoamide) reversible | S-Acetyldihydrolipoamide + CoA <=> Acetyl-CoA + dihydrolipoamide | cytoplasm | 2.3.1.12 | Proteus_vulgaris_CICC__.RAST.CDS.2738 | -
pyruvate dehydrogenase (dihydrolipoamide dehydrogenase) | dihydrolipoamide + NAD+ => H+ + lipoamide + NADH | cytoplasm | 1.8.1.4 | Proteus_vulgaris_CICC__.RAST.CDS.2739 | -
Thiamin diphosphate carboxylase | Acetaldehyde + Thiamine diphosphate <=> Hydroxy ethyl Thiamin diphosphate | cytoplasm | - | Proteus_vulgaris_CICC__.RAST.CDS.44 | -
aldehyde dehydrogenase D glyceraldehyde NAD | D-Glyceraldehyde + H2O + NAD+ => D-glycerate + 2 H+ + NADH | cytoplasm | - | Proteus_vulgaris_CICC__.RAST.CDS.2674 | -
Enolase | D-Glycerate 2-phosphate <=> H2O + Phosphoenolpyruvate | cytoplasm | 4.2.1.11 | Proteus_vulgaris_CICC__.RAST.CDS.1685 | -
Pyruvate Kinase | ADP + H+ + Phosphoenolpyruvate => ATP + Pyruvate | cytoplasm | 2.7.1.40 | Proteus_vulgaris_CICC__.RAST.CDS.3197 or Proteus_vulgaris_CICC__.RAST.CDS.258 or Proteus_vulgaris_CICC__.RAST.CDS.3742 | -
phosphoenolpyruvate synthase | ATP + H2O + Pyruvate => AMP + 2 H+ + Phosphoenolpyruvate + phosphate | cytoplasm | 2.7.9.2 | Proteus_vulgaris_CICC__.RAST.CDS.3728 or Proteus_vulgaris_CICC__.RAST.CDS.318 | -
fructose-1-phosphate kinase | ATP + D-Fructose 1-phosphate => ADP + D-Fructose 1,6-bisphosphate + H+ | cytoplasm | 2.7.1.56 | unknown gene and (Proteus_vulgaris_CICC__.RAST.CDS.3898 or Proteus_vulgaris_CICC__.RAST.CDS.1346) | -
aldose 1-epimerase (glucose), reversible | beta D-glucose <=> D-glucose | cytoplasm | 5.1.3.3 | Proteus_vulgaris_CICC__.RAST.CDS.2796 | -
Hexokinase (D-Glucose:ATP) | ATP + D-glucose => ADP + D-Glucose 6-phosphate + H+ | cytoplasm | 2.7.1.1, 2.7.1.2 | - | -
glucose-1-phosphate adenylyltransferase | ATP + D-Glucose 1-phosphate + H+ => ADP alpha-D-glucoside(2-) + Diphosphate | cytoplasm | 2.7.7.27 | Proteus_vulgaris_CICC__.RAST.CDS.363 and unknown gene | -
Phosphofructokinase | ATP + D-Tagatose 6-phosphate => ADP + H+ + D-Tagatose 1,6-biphosphate | cytoplasm | 2.7.1.11 | (unknown gene and (Proteus_vulgaris_CICC__.RAST.CDS.3898 or Proteus_vulgaris_CICC__.RAST.CDS.1346)) or Proteus_vulgaris_CICC__.RAST.CDS.2426 | -

Genes: Proteus_vulgaris_CICC__.RAST.CDS.1211, Proteus_vulgaris_CICC__.RAST.CDS.3269, Proteus_vulgaris_CICC__.RAST.CDS.647, Proteus_vulgaris_CICC__.RAST.CDS.3370, Proteus_vulgaris_CICC__.RAST.CDS.2674, Proteus_vulgaris_CICC__.RAST.CDS.1685, Proteus_vulgaris_CICC__.RAST.CDS.1671, Proteus_vulgaris_CICC__.RAST.CDS.818, Proteus_vulgaris_CICC__.RAST.CDS.693, Proteus_vulgaris_CICC__.RAST.CDS.2184, Proteus_vulgaris_CICC__.RAST.CDS.3898, Proteus_vulgaris_CICC__.RAST.CDS.1346, Proteus_vulgaris_CICC__.RAST.CDS.613, Proteus_vulgaris_CICC__.RAST.CDS.2796, Proteus_vulgaris_CICC__.RAST.CDS.666, Proteus_vulgaris_CICC__.RAST.CDS.363, Proteus_vulgaris_CICC__.RAST.CDS.2738, Proteus_vulgaris_CICC__.RAST.CDS.2739, Proteus_vulgaris_CICC__.RAST.CDS.2426, Proteus_vulgaris_CICC__.RAST.CDS.1672, Proteus_vulgaris_CICC__.RAST.CDS.3452, Proteus_vulgaris_CICC__.RAST.CDS.1898, Proteus_vulgaris_CICC__.RAST.CDS.1285, Proteus_vulgaris_CICC__.RAST.CDS.3491, Proteus_vulgaris_CICC__.RAST.CDS.3728, Proteus_vulgaris_CICC__.RAST.CDS.318, Proteus_vulgaris_CICC__.RAST.CDS.3197, Proteus_vulgaris_CICC__.RAST.CDS.258, Proteus_vulgaris_CICC__.RAST.CDS.3742, Proteus_vulgaris_CICC__.RAST.CDS.44, Proteus_vulgaris_CICC__.RAST.CDS.2424

Subsystem: Glycolysis/gluconeogenesis